# Thiamine metabolism - Thioclava litoralis
KEGG pathway tlb00730
Organism: Thioclava litoralis (Prokaryotes > Bacteria > Alphaproteobacteria > Thioclava)
Derived from the reference map by orthology, which does not show that the pathway is active here.
Only part of this genome's gene assignments is listed here.
Class: Metabolism > Metabolism of cofactors and vitamins

[Reactions]
* Aminoimidazole ribotide => 4-Amino-2-methyl-5-(phosphooxymethyl)pyrimidine. Aminoimidazole ribotide + S-Adenosyl-L-methionine <=> 4-Amino-2-methyl-5-(phosphooxymethyl)pyrimidine + 5'-Deoxyadenosine + L-Methionine + Formate + CO (R03472, EC 4.1.99.17). Catalysed by phosphomethylpyrimidine synthase: thiC (RPE78_16945).
* 4-Amino-2-methyl-5-(phosphooxymethyl)pyrimidine => 4-Amino-5-hydroxymethyl-2-methylpyrimidine diphosphate. ATP + 4-Amino-2-methyl-5-(phosphooxymethyl)pyrimidine <=> ADP + 4-Amino-5-hydroxymethyl-2-methylpyrimidine diphosphate (R04509, EC 2.7.4.7). Catalysed by hydroxymethylpyrimidine/phosphomethylpyrimidine kinase: thiD (RPE78_04440).
* 4-Amino-5-hydroxymethyl-2-methylpyrimidine => 4-Amino-2-methyl-5-(phosphooxymethyl)pyrimidine. ATP + 4-Amino-5-hydroxymethyl-2-methylpyrimidine <=> ADP + 4-Amino-2-methyl-5-(phosphooxymethyl)pyrimidine (R03471, EC 2.7.1.49). Catalysed by hydroxymethylpyrimidine/phosphomethylpyrimidine kinase: thiD.
* Thiamin diphosphate => Thiamin triphosphate. Thiamin diphosphate + ADP <=> Thiamin triphosphate + AMP (R11319, EC 2.7.4.3). Catalysed by adenylate kinase: RPE78_03250.
* D-Glyceraldehyde 3-phosphate + Pyruvate => 1-Deoxy-D-xylulose 5-phosphate. Pyruvate + D-Glyceraldehyde 3-phosphate <=> 1-Deoxy-D-xylulose 5-phosphate + CO2 (R05636, EC 2.2.1.7). Catalysed by 1-deoxy-D-xylulose-5-phosphate synthase: dxs (RPE78_07280).
